UDP-alpha-D-xylose biosynthesis in Cephaloticoccus capnophilus

Class: Nucleotide-sugar biosynthesis. Proteins placed by automatic annotation (unreviewed entries).

Other members. Genes: AXK12_04565 (A0A139SNE6)
